Biotin biosynthesis in Fontisphaera persica B-154

Genome GCF_024832785.1 (Verrucomicrobiota); 6 of 8 orthologous groups present.

- UbiE, Ubiquinone/menaquinone biosynthesis C-methylase UbiE/MenG (COG2226): NXS98_RS02460 (WP_283846883.1, 210 aa), NXS98_RS08455 (WP_283848055.1, 219 aa), NXS98_RS10055 (WP_283844832.1, 256 aa), NXS98_RS12955 (WP_283845432.1, 254 aa), NXS98_RS14765 (WP_283845792.1, 204 aa), NXS98_RS14865 (WP_283845813.1, 272 aa), NXS98_RS15440 (WP_283845929.1, 231 aa), NXS98_RS15725 (WP_283845990.1, 247 aa), NXS98_RS16010 (WP_283846051.1, 311 aa), NXS98_RS17675 (WP_283846384.1, 339 aa)
- BioF, 7-keto-8-aminopelargonate synthetase (COG0156; EC 2.3.1.47): NXS98_RS00060 (WP_283848200.1, 393 aa), NXS98_RS00720 (WP_283846540.1, 392 aa), NXS98_RS12785 (WP_283845399.1, 450 aa)
- BioA, Adenosylmethionine-8-amino-7-oxononanoate aminotransferase (COG0161; EC 2.6.1.62): NXS98_RS12780 (WP_283845398.1, 483 aa)
- BioD, Dethiobiotin synthetase (COG0132; EC 6.3.3.3): NXS98_RS14500 (WP_283845742.1, 272 aa)
- BioB, Biotin synthase (COG0502; EC 2.8.1.6): NXS98_RS17670 (WP_283846383.1, 360 aa)
- BirA2, Biotin-protein ligase (COG0340; EC 6.3.4.15): NXS98_RS14825 (WP_283845805.1, 331 aa)
Not found in this genome: CypX (COG2124), BioW (COG1424)
